Pathway: Biosynthesis of unsaturated fatty acids - Porphyrobacter sp. LM 6
KEGG pathway porl01040
Organism: Porphyrobacter sp. LM 6 (Prokaryotes > Bacteria > Alphaproteobacteria > Porphyrobacter)
Derived from the reference map by orthology, which does not show that the pathway is active here.
Class: Metabolism > Lipid metabolism

Reactions
  Palmitoyl-CoA => Hexadecanoic acid. Palmitoyl-CoA + H2O <=> CoA + Hexadecanoic acid (R01274, EC 3.1.2.2, 3.1.2.20, 3.1.2.-). Catalysed by acyl-CoA thioesterase I: BG023_112464; acyl-CoA thioesterase II: BG023_111420; acyl-CoA thioesterase: BG023_111946.

Compounds on the reference map, across all species
Palmitoyl-CoA; Arachidonate; Hexadecanoic acid; Stearoyl-CoA; Oleoyl-CoA; (9Z)-Octadecenoic acid; Oleoyl-[acyl-carrier protein]; Octadecanoic acid; Linoleate; Eicosanoyl-CoA; Linoleoyl-CoA; Arachidonyl-CoA; gamma-Linolenoyl-CoA; Dihomo-gamma-linolenate; 8,11,14-Eicosatrienoyl-CoA; Octadecanoyl-[acyl-carrier protein]; Hexadecanoyl-[acp]; Icosanoic acid; (6Z,9Z,12Z)-Octadecatrienoic acid; (9Z,12Z,15Z)-Octadecatrienoic acid; (5Z,8Z,11Z,14Z,17Z)-Icosapentaenoic acid; (4Z,7Z,10Z,13Z,16Z,19Z)-Docosahexaenoic acid; Docosanoic acid; Erucic acid; Tetracosanoic acid; (15Z)-Tetracosenoic acid; Linoleoyl-[acyl-carrier protein]; alpha-Linolenoyl-ACP; (9Z,12Z,15Z)-Octadecatrienoyl-CoA; (6Z,9Z,12Z,15Z)-Octadecatetraenoyl-CoA; (8Z,11Z,14Z,17Z)-Icosatetraenoyl-CoA; (5Z,8Z,11Z,14Z,17Z)-Icosapentaenoyl-CoA; (7Z,10Z,13Z,16Z,19Z)-Docosapentaenoyl-CoA; (9Z,12Z,15Z,18Z,21Z)-Tetracosapentaenoyl-CoA; (6Z,9Z,12Z,15Z,18Z,21Z)-Tetracosahexaenoyl-CoA; (4Z,7Z,10Z,13Z,16Z,19Z)-Docosahexaenoyl-CoA; (7Z,10Z,13Z,16Z)-Docosatetraenoyl-CoA; (9Z,12Z,15Z,18Z)-Tetracosatetraenoyl-CoA; (6Z,9Z,12Z,15Z,18Z)-Tetracosapentaenoyl-CoA; (4Z,7Z,10Z,13Z,16Z)-Docosapentaenoyl-CoA; (11Z,14Z,17Z)-Icosatrienoyl-CoA; (11Z,14Z)-Icosadienoyl-CoA; (7Z,10Z,13Z,16Z,19Z)-Docosapentaenoic acid; Icosatrienoic acid; Icosadienoic acid; Icosenoic acid; Adrenic acid; Docosanoyl-CoA; Tetracosanoyl-CoA; Icosenoyl-CoA; Docosenoyl-CoA; Tetracosenoyl-CoA; (13Z,16Z)-Docosadienoic acid; (13Z,16Z)-Docosadienoyl-CoA; Ximenoyl-CoA; Palmitoleoyl-CoA; Cerotoyl-CoA; Montanoyl-CoA; (6Z,9Z)-Octadecadienoyl-CoA; (8Z,11Z)-Icosadienoyl-CoA; (5Z,8Z,11Z)-Icosatrienoyl-CoA; (7Z,10Z,13Z)-Docosatrienoyl-CoA; Sapienoyl-CoA; cis-Vaccenoyl-CoA; Paullinoyl-CoA; (11Z,14Z,17Z,20Z,23Z)-Hexacosapentaenoyl-CoA; (13Z,16Z,19Z,22Z,25Z)-Octacosapentaenoyl-CoA; (8Z,11Z,14Z,17Z,20Z,23Z)-Hexacosahexaenoyl-CoA; (10Z,13Z,16Z,19Z,22Z,25Z)-Octacosahexaenoyl-CoA; (11Z,14Z,17Z,20Z)-Hexacosatetraenoyl-CoA; (13Z,16Z,19Z,22Z)-Octacosatetraenoyl-CoA; (8Z,11Z,14Z,17Z,20Z)-Hexacosapentaenoyl-CoA; (10Z,13Z,16Z,19Z,22Z)-Octacosapentaenoyl-CoA; (6Z,9Z)-Hexadecadienoyl-CoA
